Coenzyme F0 biosynthesis in Blastococcus xanthinilyticus

Class: Cofactor biosynthesis. Proteins placed by automatic annotation (unreviewed entries).

Member: 5-amino-6-(D-ribitylamino)uracil--L-tyrosine 4-hydroxyphenyl transferase (EC 2.5.1.147); 7,8-didemethyl-8-hydroxy-5-deazariboflavin synthase (EC 4.3.1.32). Genes: BD833_106254 (A0A5S5CYM6)
  5-amino-6-(D-ribitylamino)uracil + L-tyrosine + S-adenosyl-L-methionine = 5-amino-5-(4-hydroxybenzyl)-6-(D-ribitylimino)-5,6-dihydrouracil + 2-iminoacetate + 5'-deoxyadenosine + L-methionine + H(+) [RHEA:55200]
  5-amino-5-(4-hydroxybenzyl)-6-(D-ribitylimino)-5,6-dihydrouracil + S-adenosyl-L-methionine = 7,8-didemethyl-8-hydroxy-5-deazariboflavin + 5'-deoxyadenosine + L-methionine + NH4(+) + H(+) [RHEA:55204]
